Organism: Solanum tuberosum
Source: MapMan bin assignment (PLAZA 5.0)

Genes assigned to this bin (16):
LOC102580270, LOC102588979, LOC102591335, LOC102595554, LOC102597037, LOC102600023, LOC102603094, LOC102604904, LOC102605377, PGSC0003DMG400012102, PGSC0003DMG400014098, PGSC0003DMG400015109, PGSC0003DMG400021449, PGSC0003DMG400021912, PGSC0003DMG400033184, PGSC0003DMG402026197

MapMan bin: Cytoskeleton organisation > microfilament network > actin polymerisation > formin actin filament elongation factor activities > group-I formin
Identifier: 20.2.2.6.1
Parent bin: Cytoskeleton organisation > microfilament network > actin polymerisation > formin actin filament elongation factor activities
